methylhalides biosynthesis (plants)

Organism: Brassica rapa FPsc
Source: Brapa_FPscCyc table of 20180702 (computationally predicted pathway/genome database)

Reaction steps:
1. S-adenosyl-L-methionine + chloride => S-adenosyl-L-homocysteine + methyl chloride (EC 2.1.1.165; RXN-11267)
   no enzyme is linked to this step in the database
2. S-adenosyl-L-methionine + iodide => S-adenosyl-L-homocysteine + methyl iodide (EC 2.1.1.165; RXN-11241)
   enzyme: halide ion methyltransferase, encoded by Brara.D02670, Brara.E00390
3. S-adenosyl-L-methionine + bromide => S-adenosyl-L-homocysteine + methyl bromide (EC 2.1.1.165; RXN-11268)
   no enzyme is linked to this step in the database
   follows step 1

Genes (2): Brara.D02670, Brara.E00390

Identifier: PWY-6730
Synonyms: biogenesis of methylhalides (plants)
Pathway class: Other Biosynthesis
Evidence in the reference record: computational

Summary (from the reference record of this pathway):
In recent years the destruction of the ozone layer due to the action of halogen radicals and its negative effects on earth has occupied scientific and popular imagination. Methyl halides from biogenic emissions are the main transporters of halogen radicals from the atmosphere to stratosphere. Of the halides, methyl chloride is the most abundant and is released from specific fungi and plants and by the burning of biomass. methyl bromide, which was extensively used as a soil fumigant and is known to strongly deplete stratospheric ozone, has been prohibited in recent times, but is produced by some marine organisms. methyl iodide has lesser half life that methyl chloride and methyl bromide but is known to affect the formation of marine aerosol formation and cloud condensation nuclei [PMID 10508052]. The anthropogenic, marine and terrestrial biogenic sources of halides are known [PMID 11791711, 10508052], but the mechanisms of biosynthesis are poorly understood. The enzymes involved are halide ion methyltransferase (HMT) and halide/thiol methyltransferase (HTMT). Several flowering plant families are involved in the formation of methyl halides [PMID 2371563, 7721844].
